Complex: Predicted complex BNIP5-MMACHC-MTHFR-TBC1D17
Organism: Homo sapiens
Complex Portal accession: CPX-21087

Components:
1. BNIP5 (Protein BNIP5, UniProt P0C671)
2. MTHFR (Methylenetetrahydrofolate reductase (NADPH), UniProt P42898)
3. TBC1D17 (TBC1 domain family member 17, UniProt Q9HA65)
4. MMACHC (Cyanocobalamin reductase / alkylcobalamin dealkylase, UniProt Q9Y4U1)

hu.MAP: huMAP3_11460.1
Evidence: machine learning method evidence used in automatic assertion (ECO:0008004)